MapMan bin: Lipid metabolism > glycerolipid biosynthesis > cardiolipin > cardiolipin deacylase
Species: Cucumis sativus L.
Database: MapMan bin assignment (PLAZA 5.0)
Identifier: 5.2.8.2
Parent bin: Lipid metabolism > glycerolipid biosynthesis > cardiolipin

Genes assigned to this bin (1):
- CsaV3_2G029300
